Organism: Helianthus annuus
Source: MapMan bin assignment (PLAZA 5.0)

Genes assigned to this bin (3):
- HanXRQChr05g0155331
- HanXRQChr05g0142871
- HanXRQChr10g0296191

MapMan bin: Protein biosynthesis > ribosome biogenesis > large ribosomal subunit (LSU) > LSU proteome > component RPL27a
Identifier: 17.1.2.1.28
Parent bin: Protein biosynthesis > ribosome biogenesis > large ribosomal subunit (LSU) > LSU proteome
